Organism: Hydrogenoanaerobacterium saccharovorans. Proteins placed by automatic annotation (unreviewed entries).

Sub-pathway: chorismate from D-erythrose 4-phosphate and phosphoenolpyruvate
Step 2 of 7: 3-dehydroquinate synthase (EC 4.2.3.4). Genes: aroB (SAMN05216180_0739, A0A1H7ZKW2)
  7-phospho-2-dehydro-3-deoxy-D-arabino-heptonate = 3-dehydroquinate + phosphate [RHEA:21968]
Step 3 of 7: 3-dehydroquinate dehydratase (EC 4.2.1.10). Genes: aroQ (SAMN05216180_0816, A0A1H7ZQD7)
  3-dehydroquinate = 3-dehydroshikimate + H2O [RHEA:21096]
Step 4 of 7: shikimate dehydrogenase (NADP(+)) (EC 1.1.1.25). Genes: aroE (SAMN05216180_2279, A0A1H8CQG5)
  shikimate + NADP(+) = 3-dehydroshikimate + NADPH + H(+) [RHEA:17737]
Step 5 of 7: shikimate kinase (EC 2.7.1.71). Genes: aroK (SAMN05216180_2278, A0A1H8CQE3)
  shikimate + ATP = 3-phosphoshikimate + ADP + H(+) [RHEA:13121]
Step 6 of 7: 3-phosphoshikimate 1-carboxyvinyltransferase (EC 2.5.1.19). Genes: aroA (SAMN05216180_0740, A0A1H7ZM15)
  3-phosphoshikimate + phosphoenolpyruvate = 5-O-(1-carboxyvinyl)-3-phosphoshikimate + phosphate [RHEA:21256]
Step 7 of 7: chorismate synthase (EC 4.2.3.5). Genes: aroC (SAMN05216180_0741, A0A1H7ZL65)
  5-O-(1-carboxyvinyl)-3-phosphoshikimate = chorismate + phosphate [RHEA:21020]

Pathway: chorismate biosynthesis (metabolic intermediate biosynthesis) in Hydrogenoanaerobacterium saccharovorans.
